Tusc3
Organism: Rattus norvegicus (translated from human by orthology)
Evidence: text mining, prediction, high-throughput screens or automatic expansion of pathway diagrams; not curated as such by hand
Identifier: F7EPX8

Text-mined or predicted regulation:
1. Transcription factors without a cited paper, each regulates transcription of Tusc3: A0A0G2JSI8, A6HID6, A6KCI3, Foxk2, Foxo1, Hmbox1, Mafb, Mafg, Meis2, Nme2, Nr2f2, Pdx1, Setdb1, Sox6 [ReMap, DoRothEA confidence D]; A0A8I5ZMQ8, Egr1, Esr1, Fos, Gata3, Mitf, Prdm14, Runx1, Tfap2c [PAZAR, DoRothEA confidence D]; Foxa1, Gata2 [PAZAR, ReMap, DoRothEA confidence B]; Pknox1 [JASPAR, ReMap, DoRothEA confidence C]